Organism: Quercus lobata
Source: MapMan bin assignment (PLAZA 5.0)

Genes assigned to this bin (2):
- LOC115977451 (cleavage and polyadenylation specificity factor subunit 3-I-like)
- LOC115977515 (cleavage and polyadenylation specificity factor subunit 3-I-like)

MapMan bin: RNA processing > RNA 3'-end processing > mRNA polyadenylation > Cleavage and Polyadenylation Specificity Factor (CPSF) complex > nuclease component CPSF73-I
Identifier: 16.3.1.2.3
Parent bin: RNA processing > RNA 3'-end processing > mRNA polyadenylation > Cleavage and Polyadenylation Specificity Factor (CPSF) complex
